Organism: Streptomyces toyocaensis. Proteins placed by automatic annotation (unreviewed entries).

Sub-pathway: 1-deoxy-D-xylulose 5-phosphate from D-glyceraldehyde 3-phosphate and pyruvate
Step 1 of 1: 1-deoxy-D-xylulose-5-phosphate synthase (EC 2.2.1.7). Genes: dxs (BU52_31550, A0A081XI90), dxs (BU52_02725, A0A081XZL0)
  D-glyceraldehyde 3-phosphate + pyruvate + H(+) = 1-deoxy-D-xylulose 5-phosphate + CO2 [RHEA:12605]

Pathway: 1-deoxy-D-xylulose 5-phosphate biosynthesis (metabolic intermediate biosynthesis) in Streptomyces toyocaensis.
